MapMan bin: Cell cycle organisation > mitosis and meiosis > meiotic recombination > meiotic crossover > FIGL1-FLIP meiotic crossover regulator complex > ATPase component FIGL1
Species: Secale cereale
Database: MapMan bin assignment (PLAZA 5.0)
Identifier: 13.3.5.5.5.1
Parent bin: Cell cycle organisation > mitosis and meiosis > meiotic recombination > meiotic crossover > FIGL1-FLIP meiotic crossover regulator complex

Genes assigned to this bin (1):
- GWHGASIY025107
